Organism: Marinomonas aquiplantarum. Proteins placed by automatic annotation (unreviewed entries).

Sub-pathway: N-formimidoyl-L-glutamate from L-histidine
Step 1 of 3: histidine ammonia-lyase (EC 4.3.1.3). Genes: hutH (DFP76_10194, A0A366D700)
  L-histidine = trans-urocanate + NH4(+) [RHEA:21232]
Step 2 of 3: urocanate hydratase (EC 4.2.1.49). Genes: hutU (DFP76_10195, A0A366D6Z3)
  4-imidazolone-5-propanoate = trans-urocanate + H2O [RHEA:13101]
Step 3 of 3: imidazolonepropionase (EC 3.5.2.7). Genes: hutI (DFP76_10193, A0A366D8J2)
  4-imidazolone-5-propanoate + H2O = N-formimidoyl-L-glutamate [RHEA:23660]

Pathway: L-histidine degradation into L-glutamate (amino-acid degradation) in Marinomonas aquiplantarum.
